L-arginine biosynthesis in Treponema porcinum

Class: Amino-acid biosynthesis. Proteins placed by automatic annotation (unreviewed entries).

Sub-pathway: N(2)-acetyl-L-ornithine from L-glutamate
Step 1 of 4: amino-acid N-acetyltransferase (EC 2.3.1.1). Genes: SAMN02745149_00209 (A0A1T4JHQ6)
  L-glutamate + acetyl-CoA = N-acetyl-L-glutamate + CoA + H(+) [RHEA:24292]
Step 1 of 4: amino-acid N-acetyltransferase (EC 2.3.1.1); glutamate N-acetyltransferase (EC 2.3.1.35). Genes: argJ (SAMN02745149_00447, A0A1T4JJM5)
  L-glutamate + acetyl-CoA = N-acetyl-L-glutamate + CoA + H(+) [RHEA:24292]
  N(2)-acetyl-L-ornithine + L-glutamate = N-acetyl-L-glutamate + L-ornithine [RHEA:15349]
Step 2 of 4: acetylglutamate kinase (EC 2.7.2.8). Genes: argB (SAMN02745149_00448, A0A1T4JJM8)
  N-acetyl-L-glutamate + ATP = N-acetyl-L-glutamyl 5-phosphate + ADP [RHEA:14629]
Step 3 of 4: N-acetyl-gamma-glutamyl-phosphate reductase (EC 1.2.1.38). Genes: argC (SAMN02745149_00601, A0A1T4JMV8)
  N-acetyl-L-glutamate 5-semialdehyde + phosphate + NADP(+) = N-acetyl-L-glutamyl 5-phosphate + NADPH + H(+) [RHEA:21588]

Sub-pathway: carbamoyl phosphate from bicarbonate
Step 1 of 1: carbamoyl-phosphate synthase (glutamine-hydrolyzing) (EC 6.3.5.5). Genes: carA (SAMN02745149_00133, A0A1T4JHN5)
  hydrogencarbonate + L-glutamine + 2 ATP + H2O = carbamoyl phosphate + L-glutamate + 2 ADP + phosphate + 2 H(+) [RHEA:18633]
  L-glutamine + H2O = L-glutamate + NH4(+) [RHEA:15889]
Step 1 of 1: carbamoyl-phosphate synthase (glutamine-hydrolyzing) (EC 6.3.5.5); carbamoyl-phosphate synthase (ammonia) (EC 6.3.4.16). Genes: carB (SAMN02745149_00134, A0A1T4JHI0)
  hydrogencarbonate + L-glutamine + 2 ATP + H2O = carbamoyl phosphate + L-glutamate + 2 ADP + phosphate + 2 H(+) [RHEA:18633]
  hydrogencarbonate + NH4(+) + 2 ATP = carbamoyl phosphate + 2 ADP + phosphate + 2 H(+) [RHEA:18029]

Sub-pathway: L-arginine from L-ornithine and carbamoyl phosphate
Step 2 of 3: argininosuccinate synthase (EC 6.3.4.5). Genes: argG (SAMN02745149_01737, A0A1T4LVZ7)
  L-citrulline + L-aspartate + ATP = 2-(N(omega)-L-arginino)succinate + AMP + diphosphate + H(+) [RHEA:10932]
Step 3 of 3: argininosuccinate lyase (EC 4.3.2.1). Genes: argH (SAMN02745149_01263, A0A1T4KPD3)
  2-(N(omega)-L-arginino)succinate = fumarate + L-arginine [RHEA:24020]

Not placed at a step:
Other members. Genes: argR (SAMN02745149_00455, A0A1T4JK27)
